# Cellular respiration > pyruvate oxidation > mitochondrial pyruvate dehydrogenase complex > regulation > pyruvate dehydrogenase kinase

Organism: Chenopodium quinoa
Source: MapMan bin assignment (PLAZA 5.0)

Genes assigned to this bin (2):
- AUR62029978
- LOC110717420 (pyruvate dehydrogenase (acetyl-transferring) kinase, mitochondrial-like)

Identifier: 2.2.1.4.1
Parent bin: Cellular respiration > pyruvate oxidation > mitochondrial pyruvate dehydrogenase complex > regulation
